A KEGG organism pathway
Organism: Zymomonas mobilis subsp. mobilis CP4 = NRRL B-14023 (Prokaryotes > Bacteria > Alphaproteobacteria > Zymomonas)
The steps and any description are KEGG's general ones. This genome's genes are matched to them by orthology.

## Reactions
L-Tyrosine <=> 3-(4-Hydroxyphenyl)pyruvate. L-Tyrosine + 2-Oxoglutarate <=> 3-(4-Hydroxyphenyl)pyruvate + L-Glutamate (R00734, EC 2.6.1.1, 2.6.1.57, 2.6.1.9). Catalysed by aspartate aminotransferase: A265_00919; histidinol-phosphate aminotransferase: hisC2 (A265_00710), A265_00844, hisC (A265_01205); aromatic-amino-acid transaminase: tyrB (A265_00374).
Succinate semialdehyde => Succinate. Succinate semialdehyde + NAD+ + H2O <=> Succinate + NADH + H+ (R00713, EC 1.2.1.16). Catalysed by succinate-semialdehyde dehydrogenase / glutarate-semialdehyde dehydrogenase: sad (A265_01413), gabD (A265_01775).
Succinate semialdehyde => Succinate. Succinate semialdehyde + NADP+ + H2O <=> Succinate + NADPH + H+ (R00714, EC 1.2.1.16, 1.2.1.79). Catalysed by succinate-semialdehyde dehydrogenase / glutarate-semialdehyde dehydrogenase: sad, gabD.
3,4-Dihydroxyphenylethyleneglycol <=> 3,4-Dihydroxymandelaldehyde. 3,4-Dihydroxyphenylethyleneglycol + NAD+ <=> 3,4-Dihydroxymandelaldehyde + NADH + H+ (R04880, EC 1.1.1.1). Catalysed by S-(hydroxymethyl)glutathione dehydrogenase / alcohol dehydrogenase: A265_01440; alcohol dehydrogenase, propanol-preferring: adhA (A265_00094); alcohol dehydrogenase: adhB (A265_01560).

The pathway described above: Tyrosine metabolism - Zymomonas mobilis subsp. mobilis CP4 = NRRL B-14023
KEGG pathway zmc00350
Class: Metabolism > Amino acid metabolism
